Lysine metabolism in Eggerthella lenta 22C
Subsystem of AGORA2 Eggerthella lenta 22C, a genome-scale metabolic model of Eggerthella lenta 22C, version 2.01. It holds 4 reactions and 8 genes.

1. Lysine biosynthesis AAA pathway 2/AcetylCoA to Lysine (ACCOALYS2)
   N2-Acetyl-L-aminoadipyl-delta-phosphate + NADPH -> N2-Acetyl-L-aminoadipate semialdehyde + NADP+ + phosphate  (cytosol)
   Genes: Eggerthella_lenta_22C.CDS.1871_CDS or Eggerthella_lenta_22C.CDS.1871

2. N2-(D-1-carboxylethyl)-L-lysine:NADP+ oxidoreductase (L-lysine-forming) (CELYSOR)
   H2O + Lysopine + NADP+ <-> H+ + L-lysine + NADPH + Pyruvate  (cytosol)
   Genes: Eggerthella_lenta_22C.CDS.1191 or Eggerthella_lenta_22C.CDS.1191_CDS

3. diaminopimelate decarboxylase (DAPDC), EC 4.1.1.20
   meso-2,6-Diaminoheptanedioate + H+ -> CO2 + L-lysine  (cytosol)
   Genes: Eggerthella_lenta_22C.CDS.150_CDS or Eggerthella_lenta_22C.CDS.1469 or Eggerthella_lenta_22C.CDS.1469_CDS or Eggerthella_lenta_22C.CDS.150

4. L-2-Amino-6-oxopimelate conversion to 2,3,4,5-Tetrahydrodipicolinate (spontaneous) (L2A6ODs)
   L-2-Amino-6-oxopimelate -> H2O + H+ + 2,3,4,5-Tetrahydrodipicolinate  (cytosol)